Hormone signaling, transport, and metabolism

Organism: Eucalyptus grandis
Source: Plant Reactome R-EGR-2744341

Inferred computationally, by protein orthology, from the curated rice pathway; names of forms and residue numbers follow that pathway's proteins.

Parent pathway: Metabolism and regulation
Child pathways:
- Strigolactone biosynthesis (followed by: Strigolactone signaling)
- Strigolactone signaling
- IAA biosynthesis I
- IAA biosynthesis II
- IAA biosynthesis VI (via indole-3-acetamide)
- Brassinosteroid biosynthesis II
- Cytokinins 7-N-glucoside biosynthesis
- Cytokinins 9-N-glucoside biosynthesis
- Cytokinins-O-glucoside biosynthesis
- Jasmonic acid biosynthesis
- Jasmonic acid signaling
- GA12 biosynthesis
- Gibberellin biosynthesis I (non C-3, non C-13 hydroxylation)
- Gibberellin biosynthesis II (early C-3 hydroxylation)
- Gibberellin biosynthesis III (early C-13 hydroxylation)
- ABA biosynthesis and mediated signaling
- Abscisic acid homeostasis
- Ethylene biosynthesis and signaling
- Brassinosteroid signaling
- Gibberellin signaling
- Salicylic acid signaling
- Auxin signalling
- Auxin transport

Genes (sub-pathways included) (320): EUGRSUZ_A00548, EUGRSUZ_A020652, EUGRSUZ_B01705, EUGRSUZ_B01996, EUGRSUZ_C00078, EUGRSUZ_C00515, EUGRSUZ_C00954, EUGRSUZ_C01317, EUGRSUZ_C01476, EUGRSUZ_C01505, EUGRSUZ_C03738, EUGRSUZ_C03743, EUGRSUZ_C03757, EUGRSUZ_C03922, EUGRSUZ_D002912, EUGRSUZ_D00688, EUGRSUZ_E01788, EUGRSUZ_E018203, EUGRSUZ_E02456, EUGRSUZ_E02461, EUGRSUZ_E03811, EUGRSUZ_F04317, EUGRSUZ_G00391, EUGRSUZ_G02660, EUGRSUZ_G03012, EUGRSUZ_I00272, EUGRSUZ_J00824, EUGRSUZ_J01565, EUGRSUZ_J01968, EUGRSUZ_J02569, EUGRSUZ_J028512, EUGRSUZ_K004533, EUGRSUZ_K00743, EUGRSUZ_K00747, EUGRSUZ_K00749, EUGRSUZ_K01828, EUGRSUZ_K028072, EUGRSUZ_L01137, EUGRSUZ_L01139, EUGRSUZ_L01891, EUGRSUZ_L02100, EUGRSUZ_L02272, EUGRSUZ_L02290, LOC104414047, LOC104414154, LOC104414421, LOC104414521, LOC104414557, LOC104414582, LOC104414641, LOC104414845, LOC104414846, LOC104415288, LOC104415313, LOC104415362, LOC104415384, LOC104415430, LOC104415706, LOC104415719, LOC104415859, LOC104415916, LOC104417376, LOC104417377, LOC104417808, LOC104417840, LOC104417841, LOC104417845, LOC104417846, LOC104418333, LOC104418416, LOC104418604, LOC104418677, LOC104418766, LOC104418942, LOC104419049, LOC104419065, LOC104419175, LOC104419181, LOC104419346, LOC104419550, LOC104419551, LOC104419566, LOC104420177, LOC104420178, LOC104420179, LOC104420205, LOC104421043, LOC104421071, LOC104421192, LOC104421301, LOC104421327, LOC104421328, LOC104421359, LOC104421388, LOC104421559, LOC104421561, LOC104421563, LOC104421656, LOC104421705, LOC104421706, LOC104421771, LOC104422092, LOC104422129, LOC104422309, LOC104422432, LOC104422435, LOC104422436, LOC104422439, LOC104422441, LOC104422463, LOC104422688, LOC104422772, LOC104422866, LOC104422950, LOC104422979, LOC104423072, LOC104423229, LOC104423499, LOC104423514, LOC104423824, LOC104424232, LOC104424234, LOC104424248, LOC104424284, LOC104424537, LOC104424615, LOC104424713, LOC104424714, LOC104424716, LOC104424717, LOC104424718, LOC104424721, LOC104424998, LOC104425009, LOC104425013, LOC104425067, LOC104425134, LOC104425218, LOC104425219, LOC104425226, LOC104425372, LOC104425519, LOC104425836, LOC104425856, LOC104425899, LOC104426295, LOC104426305, LOC104426306, LOC104426307, LOC104426309, LOC104426311, LOC104426355, LOC104426367, LOC104426604, LOC104426620, LOC104426626, LOC104426700, LOC104426710, LOC104426725, LOC104427640, LOC104427843, LOC104427957, LOC104429238, LOC104429951, LOC104430084, LOC104432336, LOC104432357, LOC104432439, LOC104432544, LOC104432677, LOC104432678, LOC104432941, LOC104432979, LOC104432986, LOC104433197, LOC104433375, LOC104433580, LOC104433636, LOC104433724, LOC104433787, LOC104433946, LOC104433981, LOC104434413, LOC104434829, LOC104434836, LOC104435877, LOC104435977, LOC104436212, LOC104436313, LOC104436317, LOC104436379, LOC104436425, LOC104436466, LOC104436572, LOC104436601, LOC104437076, LOC104437505, LOC104437598, LOC104437708, LOC104437753, LOC104437781, LOC104437865, LOC104438009, LOC104438067, LOC104438079, LOC104438186, LOC104438244, LOC104438384, LOC104438931, LOC104439453, LOC104439811, LOC104439926, LOC104440282, LOC104440319, LOC104440981, LOC104441311, LOC104441317, LOC104441377, LOC104441437, LOC104441616, LOC104441797, LOC104441915, LOC104442151, LOC104442158, LOC104442334, LOC104442415, LOC104442536, LOC104442666, LOC104442720, LOC104443150, LOC104443355, LOC104443381, LOC104443843, LOC104443944, LOC104444048, LOC104444073, LOC104444243, LOC104444444, LOC104444515, LOC104444552, LOC104444621, LOC104444829, LOC104444867, LOC104444870, LOC104445366, LOC104445669, LOC104445761, LOC104445939, LOC104447352, LOC104447443, LOC104448065, LOC104448637, LOC104448733, LOC104448797, LOC104448911, LOC104448977, LOC104449037, LOC104449151, LOC104449166, LOC104449230, LOC104449264, LOC104449362, LOC104449363, LOC104449414, LOC104449418, LOC104449896, LOC104449923, LOC104449939, LOC104449952, LOC104450004, LOC104450035, LOC104450071, LOC104450269, LOC104450511, LOC104450602, LOC104450623, LOC104452379, LOC104452462, LOC104452607, LOC104452608, LOC104453389, LOC104453429, LOC104453460, LOC104453539, LOC104453609, LOC104453627, LOC104453691, LOC104453716, LOC104453733, LOC104454071, LOC104454072, LOC104454218, LOC104454293, LOC104454324, LOC104454351, LOC104454352, LOC104454353, LOC104454354, LOC104454356, LOC104454370, LOC104454529, LOC104454559, LOC104454719, LOC104454900, LOC104454902, LOC104454905, LOC104454907, LOC104455516, LOC104455738, LOC104455894, LOC104456109, LOC104456112, LOC104456384, LOC104456668, LOC104456849, LOC104456932, LOC104456991, LOC104457075, LOC104457079, LOC108956299